Organism: Psychromicrobium lacuslunae. Proteins placed by automatic annotation (unreviewed entries).

Other members. Genes: pafA (UM93_04355, A0A0D4BX80)

Pathway: protein pupylation (protein modification) in Psychromicrobium lacuslunae.
